A KEGG organism pathway
Organism: Corynebacterium maris (Prokaryotes > Bacteria > Actinomycetota > Corynebacterium)
Derived from the reference map by orthology, which does not show that the pathway is active here.

## Genes
* B841_03590: hypothetical protein [K03657; EC 5.6.2.4]
* B841_03605: ATP-dependent DNA helicase [K03657; EC 5.6.2.4]
* B841_03990: ATP-dependent DNA helicase II [K03657; EC 5.6.2.4]
* xseA (B841_04660): exodeoxyribonuclease VII large subunit [K03601; EC 3.1.11.6]
* B841_04655: exodeoxyribonuclease VII small subunit [K03602; EC 3.1.11.6]
* B841_10425: ssDNA-binding protein [K03111]
* B841_12330: single-stranded DNA-binding protein [K03111]
* dnaE (B841_08680): DNA polymerase III subunit alpha [K02337; EC 2.7.7.7]
* B841_00010: DNA polymerase III subunit beta [K02338; EC 2.7.7.7]
* B841_01375: DNA polymerase III subunit gamma and tau [K02343; EC 2.7.7.7]
* B841_09970: hypothetical protein [K02340; EC 2.7.7.7]
* B841_01655: DNA polymerase III subunit delta' [K02341; EC 2.7.7.7]
* B841_01410: DNA polymerase III subunit epsilon [K02342; EC 2.7.7.7]
* B841_05870: DNA polymerase III subunit epsilon [K02342; EC 2.7.7.7]
* B841_06080: hypothetical protein [K02342; EC 2.7.7.7]
* B841_08560: hypothetical protein [K02342; EC 2.7.7.7]
* ligA (B841_05890): NAD-dependent DNA ligase LigA [K01972; EC 6.5.1.2]

The pathway described above: Mismatch repair - Corynebacterium maris
KEGG pathway cmd03430
Class: Genetic Information Processing > Replication and repair

DNA mismatch repair (MMR) is a highly conserved biological pathway that plays a key role in maintaining genomic stability. MMR corrects DNA mismatches generated during DNA replication, thereby preventing mutations from becoming permanent in dividing cells. MMR also suppresses homologous recombination and was recently shown to play a role in DNA damage signaling. Defects in MMR are associated with genome-wide instability, predisposition to certain types of cancer including HNPCC, resistance to certain chemotherapeutic agents, and abnormalities in meiosis and sterility in mammalian systems. The Escherichia coli MMR pathway has been extensively studied and is well characterized. In E. coli, the mismatch-activated MutS-MutL-ATP complex licenses MutH to incise the nearest unmethylated GATC sequence. UvrD and an exonuclease generate a gap. This gap is filled by pol III and DNA ligase. The GATC sites are then methylated by Dam. Several human MMR proteins have been identified based on their homology to E. coli MMR proteins. These include human homologs of MutS and MutL. Although E. coli MutS and MutL proteins are homodimers, human MutS and MutL homologs are heterodimers. The role of hemimethylated dGATC sites as a signal for strand discrimination is not conserved from E. coli to human. Human MMR is presumed to be nick-directed in vivo, and is thought to discriminate daughter and template strands using a strand-specific nick.
